Pathway: Other types of O-glycan biosynthesis - Gordonia insulae
KEGG pathway gom00514
Organism: Gordonia insulae (Prokaryotes > Bacteria > Actinomycetota > Gordonia)
The steps and any description are KEGG's general ones. This genome's genes are matched to them by orthology.
Class: Metabolism > Glycan biosynthesis and metabolism

## Reactions
* Dolichyl phosphate D-mannose + [Protein]-L-serine <=> Dolichyl phosphate + G13027 (R07620, EC 2.4.1.109). Catalysed by dolichyl-phosphate-mannose-protein mannosyltransferase: pmt (D7316_01767).
